L-histidine biosynthesis in Lebetimonas natsushimae

Class: Amino-acid biosynthesis. Proteins placed by automatic annotation (unreviewed entries).

Sub-pathway: L-histidine from 5-phospho-alpha-D-ribose 1-diphosphate
Step 1 of 9: ATP phosphoribosyltransferase (EC 2.4.2.17). Genes: hisG (LNAT_P1264, A0A292YDC1)
  1-(5-phospho-beta-D-ribosyl)-ATP + diphosphate = 5-phospho-alpha-D-ribose 1-diphosphate + ATP [RHEA:18473]
Step 3 of 9: phosphoribosyl-AMP cyclohydrolase (EC 3.5.4.19); phosphoribosyl-ATP diphosphatase (EC 3.6.1.31). Genes: hisI (LNAT_P0947, A0A292YEW5)
  1-(5-phospho-beta-D-ribosyl)-5'-AMP + H2O = 1-(5-phospho-beta-D-ribosyl)-5-[(5-phospho-beta-D-ribosylamino)methylideneamino]imidazole-4-carboxamide [RHEA:20049]
  1-(5-phospho-beta-D-ribosyl)-ATP + H2O = 1-(5-phospho-beta-D-ribosyl)-5'-AMP + diphosphate + H(+) [RHEA:22828]
Step 4 of 9: 1-(5-phosphoribosyl)-5-[(5-phosphoribosylamino)methylideneamino]imidazole-4-carboxamide isomerase (EC 5.3.1.16). Genes: hisA (LNAT_P1622, A0A292YH55)
  1-(5-phospho-beta-D-ribosyl)-5-[(5-phospho-beta-D-ribosylamino)methylideneamino]imidazole-4-carboxamide = 5-[(5-phospho-1-deoxy-D-ribulos-1-ylimino)methylamino]-1-(5-phospho-beta-D-ribosyl)imidazole-4-carboxamide [RHEA:15469]
Step 5 of 9: imidazole glycerol-phosphate synthase (EC 4.3.2.10). Genes: hisF (LNAT_P0061, A0A292YB64)
  5-[(5-phospho-1-deoxy-D-ribulos-1-ylimino)methylamino]-1-(5-phospho-beta-D-ribosyl)imidazole-4-carboxamide + L-glutamine = D-erythro-1-(imidazol-4-yl)glycerol 3-phosphate + 5-amino-1-(5-phospho-beta-D-ribosyl)imidazole-4-carboxamide + L-glutamate + H(+) [RHEA:24793]
Step 5 of 9: imidazole glycerol-phosphate synthase (EC 4.3.2.10); glutaminase (EC 3.5.1.2). Genes: hisH (LNAT_P1623, A0A292YET5)
  5-[(5-phospho-1-deoxy-D-ribulos-1-ylimino)methylamino]-1-(5-phospho-beta-D-ribosyl)imidazole-4-carboxamide + L-glutamine = D-erythro-1-(imidazol-4-yl)glycerol 3-phosphate + 5-amino-1-(5-phospho-beta-D-ribosyl)imidazole-4-carboxamide + L-glutamate + H(+) [RHEA:24793]
  L-glutamine + H2O = L-glutamate + NH4(+) [RHEA:15889]
Step 6 of 9: imidazoleglycerol-phosphate dehydratase (EC 4.2.1.19). Genes: hisB (LNAT_P1334, A0A292YFS3)
  D-erythro-1-(imidazol-4-yl)glycerol 3-phosphate = 3-(imidazol-4-yl)-2-oxopropyl phosphate + H2O [RHEA:11040]
Step 7 of 9: histidinol-phosphate transaminase (EC 2.6.1.9). Genes: hisC (LNAT_P0799, A0A292YDP7)
  L-histidinol phosphate + 2-oxoglutarate = 3-(imidazol-4-yl)-2-oxopropyl phosphate + L-glutamate [RHEA:23744]
Step 8 of 9: histidinol-phosphatase (EC 3.1.3.15). Genes: LNAT_P0967 (A0A292YEY2)
  L-histidinol phosphate + H2O = L-histidinol + phosphate [RHEA:14465]
Step 9 of 9: histidinol dehydrogenase (EC 1.1.1.23). Genes: hisD (LNAT_P1456, A0A292YGK8)
  L-histidinol + 2 NAD(+) + H2O = L-histidine + 2 NADH + 3 H(+) [RHEA:20641]
